Heme O biosynthesis in Mesobacillus boroniphilus JCM 21738

Class: Porphyrin-containing compound metabolism. Proteins placed by automatic annotation (unreviewed entries).

Sub-pathway: heme O from protoheme
Step 1 of 1: heme o synthase (EC 2.5.1.141). Genes: ctaB (JCM21738_2731, W4RP23)
  heme b + (2E,6E)-farnesyl diphosphate + H2O = Fe(II)-heme o + diphosphate [RHEA:28070]
